# 2,3-Dihydroxybenzoate Biosynthesis (SMP0364602, PW370458)

Organism: Bacteroides finegoldii DSM 17565
Category: Metabolite Pathway / Metabolic
Propagated by homology from SMP0000774

## Description
2,3-Dihydroxybenzoate, also known as 2-pyrochatechuic acid or hypogallic acid, is a phenol compound found in bacteria that can be a component of siderophores. These are compounds that strongly bind iron molecules and allow them to be taken up and used by the bacteria in cases of iron scarcity. An example of a siderophore in E. coli is enterobactin, which can be produced from 2,3-dihydroxybenzoate as part of the enterobactin biosynthesis pathway. In this pathway, chorismate, which is the product of the chorismate biosynthesis pathway, is converted to isochorismate in a reaction catalyzed by isochorismate synthase. Following this, a water molecule is added to isochorismate by isochorismatase, which then removes a pyruvic acid molecule as a byproduct, and forms (2S, 3S)-2,3-dihydroxy-2,3-dihydrobenzoate. Finally, 2,3-dihydro-2,3-dihydroxybenzoate dehydrogenase catalyzes the dehydrogenation of (2S, 3S)-2,3-dihydroxy-2,3-dihydrobenzoate into 2-pyrocatechuric acid (2,3-dihydroxybenzoate), using NAD as a cofactor. 2-Pyrocatechuric acid can then be used as a part of the enterobactin biosynthesis pathway, or it can be converted to 2-carboxymuconate by blue copper oxidase cueO.

## Compounds and other labels in the diagram
(2S,3S)-2,3-dihydroxy-2,3-dihydrobenzoate; 2-Carboxymuconate; 2-Pyrocatechuic acid; Chorismate; Hydrogen Ion; isochorismate; NAD; NADH; Oxygen; Pyruvic acid; Water